# RNA biosynthesis > RNA polymerase II-dependent transcription > transcription elongation > SPT4-SPT5 transcription elongation complex

Organism: Sorghum bicolor
Source: MapMan bin assignment (PLAZA 5.0)

RNA biosynthesis > RNA polymerase II-dependent transcription > transcription elongation > SPT4-SPT5 transcription elongation complex > component SPT4 (1):
- LOC8079217 (transcription elongation factor SPT4 homolog 1)

RNA biosynthesis > RNA polymerase II-dependent transcription > transcription elongation > SPT4-SPT5 transcription elongation complex > component SPT5 (2):
LOC8077336, LOC8078950

Identifier: 15.3.5.3
Parent bin: RNA biosynthesis > RNA polymerase II-dependent transcription > transcription elongation
Child terms with annotated genes: RNA biosynthesis > RNA polymerase II-dependent transcription > transcription elongation > SPT4-SPT5 transcription elongation complex > component SPT4 (1); RNA biosynthesis > RNA polymerase II-dependent transcription > transcription elongation > SPT4-SPT5 transcription elongation complex > component SPT5 (2)
